Fructose and mannose metabolism - Allosphingosinicella flava
KEGG pathway sflv00051
Organism: Allosphingosinicella flava (Prokaryotes > Bacteria > Alphaproteobacteria > Allosphingosinicella)
Projected from a reference pathway through KEGG orthologs, so not all of it need apply to this organism.
Class: Metabolism > Carbohydrate metabolism

## Reactions
D-Mannose 6-phosphate <=> D-Mannose 1-phosphate (R01818, EC 5.4.2.8). Catalysed by phosphomannomutase: IC614_09645.
D-Fructose 6-phosphate => D-Fructose 1,6-bisphosphate. ATP + D-Fructose 6-phosphate <=> ADP + D-Fructose 1,6-bisphosphate (R00756, EC 2.7.1.11). Catalysed by ATP-dependent phosphofructokinase / diphosphate-dependent phosphofructokinase: IC614_09470.
D-Fructose 1,6-bisphosphate => D-Fructose 6-phosphate. D-Fructose 1,6-bisphosphate + H2O <=> D-Fructose 6-phosphate + Orthophosphate (R00762, EC 3.1.3.11). Catalysed by fructose-1,6-bisphosphatase II / sedoheptulose-1,7-bisphosphatase: glpX (IC614_11525).
D-Fructose 6-phosphate <=> D-Fructose 1,6-bisphosphate. Diphosphate + D-Fructose 6-phosphate <=> Orthophosphate + D-Fructose 1,6-bisphosphate (R00764, EC 2.7.1.90). Catalysed by ATP-dependent phosphofructokinase / diphosphate-dependent phosphofructokinase: IC614_09470.
D-Fructose 1,6-bisphosphate <=> D-Glyceraldehyde 3-phosphate. D-Fructose 1,6-bisphosphate <=> Glycerone phosphate + D-Glyceraldehyde 3-phosphate (R01068, EC 4.1.2.13). Catalysed by fructose-bisphosphate aldolase, class I: IC614_02510.
D-Glyceraldehyde 3-phosphate <=> Glycerone phosphate (R01015, EC 5.3.1.1). Catalysed by triosephosphate isomerase (TIM): IC614_04635.
D-Fructose 1-phosphate <=> Glycerone phosphate + D-Glyceraldehyde (R02568, EC 4.1.2.13). Catalysed by fructose-bisphosphate aldolase, class I: IC614_02510.
D-Mannose => D-Mannose 6-phosphate. Protein N(pi)-phospho-L-histidine + D-Mannose <=> Protein histidine + D-Mannose 6-phosphate (R02630, EC 2.7.1.191). Catalysed by mannose PTS system EIIA component: IC614_03320.
2-Dehydro-3-deoxy-L-rhamnonate => 2,4-Diketo-3-deoxy-L-fuconate. 2-Dehydro-3-deoxy-L-rhamnonate + NAD+ <=> 2,4-Diketo-3-deoxy-L-fuconate + NADH + H+ (R11339, EC 1.1.1.401). Catalysed by 2-dehydro-3-deoxy-L-rhamnonate dehydrogenase (NAD+): IC614_07240.
D-Allose 6-phosphate <=> D-Allulose 6-phosphate (R09030, EC 5.3.1.6). Catalysed by ribose 5-phosphate isomerase B: rpiB (IC614_02240).
